Tetrahydrofolate interconversion in Caenorhabditis remanei

Class: One-carbon metabolism. Proteins placed by automatic annotation (unreviewed entries).

Member: glycine hydroxymethyltransferase (EC 2.1.2.1). Genes: Cre-mel-32 (CRE_03175, E3LWY9)
  (6R)-5,10-methylene-5,6,7,8-tetrahydrofolate + glycine + H2O = (6S)-5,6,7,8-tetrahydrofolate + L-serine [RHEA:15481]
Member: methenyltetrahydrofolate cyclohydrolase (EC 3.5.4.9); formate--tetrahydrofolate ligase (EC 6.3.4.3). Genes: FL82_01325 (A0A261B8F8)
  (6R)-5,10-methenyltetrahydrofolate + H2O = (6R)-10-formyltetrahydrofolate + H(+) [RHEA:23700]
  (6S)-5,6,7,8-tetrahydrofolate + formate + ATP = (6R)-10-formyltetrahydrofolate + ADP + phosphate [RHEA:20221]
Other members. Genes: CRE_04131 (E3MN18), CRE_24084 (E3MVI0), CRE_13876 (E3NWB0), FL82_16911 (A0A260Z6A4), FL82_05615 (A0A261AYF8)
